Organism: Hyalomma excavatum. Proteins placed by automatic annotation (unreviewed entries).

Member: hexokinase (EC 2.7.1.1); glucokinase (EC 2.7.1.2). Genes: A0A131XM41, A0A131XNR2
  D-glucose + ATP = D-glucose 6-phosphate + ADP + H(+) [RHEA:17825]
  a D-hexose + ATP = a D-hexose 6-phosphate + ADP + H(+) [RHEA:22740]
  D-fructose + ATP = D-fructose 6-phosphate + ADP + H(+) [RHEA:16125]
  D-mannose + ATP = D-mannose 6-phosphate + ADP + H(+) [RHEA:11028]

Pathway: hexose metabolism (carbohydrate metabolism) in Hyalomma excavatum.
